phosphatidylglycerol biosynthesis I (plastidic)

Organism: Oropetium thomaeum
Source: OthomaeumCyc enzyme list, placed on PMN pathways by enzyme name (computationally predicted pathway/genome database)

Identifier: PWY4FS-7
Pathway class: Phosphatidylglycerol Biosynthesis
Sub-pathways: CDP-diacylglycerol biosynthesis II
Evidence in the reference record: computational

Summary (from the reference record of this pathway):
This pathway occurs in the plastid. Plastid envelop and thylakoid membranes are predominated by glycolipids. Phosphatidylglycerol is the the only phospholipid found in chloroplast thylakoids, and is critical for the structural and functional integrity of the thylakoid membranes. In this pathway, phosphatidylglycerol is assembled de novo from the newly synthesized fatty acids (acyl-ACPs) within the plastid. It is also referred as the prokaryotic pathway. In Arabidopsis, this pathway accounts for about 85% of phosphatidylglycerol in the plastid.

Steps:
[CDP-diacylglycerol biosynthesis II]
1. glycerone phosphate + NAD(P)H + H+ => sn-glycerol 3-phosphate + NAD(P)+ (EC 1.1.1.94; GLYC3PDEHYDROGBIOSYN-RXN)
   no enzyme is linked to this step in the database
2. an acyl-[acyl-carrier protein] + sn-glycerol 3-phosphate => a 2-lysophosphatidate + a soluble [acyl-carrier protein] (EC 2.3.1.15; RXN-10462)
   enzyme: acyl-acp:sn-glycerol-3-phosphate 1-O-acyltransferase, encoded by Oropetium_20150105_13527, Oropetium_20150105_22914, Oropetium_20150105_08550, Oropetium_20150105_12829, Oropetium_20150105_20019, Oropetium_20150105_20163, Oropetium_20150105_07483, Oropetium_20150105_20939, Oropetium_20150105_21855, Oropetium_20150105_09753, Oropetium_20150105_24803, Oropetium_20150105_04896, Oropetium_20150105_05458, Oropetium_20150105_28243, Oropetium_20150105_11857, Oropetium_20150105_14141, Oropetium_20150105_23309, Oropetium_20150105_27187, Oropetium_20150105_27189
3. a 2-lysophosphatidate + an acyl-[acyl-carrier protein] => a phosphatidate + a soluble [acyl-carrier protein] (EC 2.3.1.51; 1-ACYLGLYCEROL-3-P-ACYLTRANSFER-RXN)
   no enzyme is linked to this step in the database
4. CTP + a phosphatidate + H+ => a CDP-diacylglycerol + diphosphate (EC 2.7.7.41; CDPDIGLYSYN-RXN)
   enzyme: CTP:phosphatidate cytidyltransferase, encoded by Oropetium_20150105_06149, Oropetium_20150105_20531, Oropetium_20150105_14234, Oropetium_20150105_12572
5. a CDP-diacylglycerol + sn-glycerol 3-phosphate => CMP + a phosphatidylglycerophosphate + H+ (EC 2.7.8.5; PHOSPHAGLYPSYN-RXN)
   enzyme: phosphatidylglycerophosphate synthase, encoded by Oropetium_20150105_18559
6. a phosphatidylglycerophosphate + H2O => a phosphatidylglycerol + phosphate (EC 3.1.3.27; PGPPHOSPHA-RXN)
   enzyme: phosphatidylglycerophosphatase, encoded by Oropetium_20150105_18575

Genes (25): Oropetium_20150105_13527, Oropetium_20150105_22914, Oropetium_20150105_08550, Oropetium_20150105_12829, Oropetium_20150105_20019, Oropetium_20150105_20163, Oropetium_20150105_07483, Oropetium_20150105_20939, Oropetium_20150105_21855, Oropetium_20150105_09753, Oropetium_20150105_24803, Oropetium_20150105_04896, Oropetium_20150105_05458, Oropetium_20150105_28243, Oropetium_20150105_11857, Oropetium_20150105_14141, Oropetium_20150105_23309, Oropetium_20150105_27187, Oropetium_20150105_27189, Oropetium_20150105_06149, Oropetium_20150105_20531, Oropetium_20150105_14234, Oropetium_20150105_12572, Oropetium_20150105_18559, Oropetium_20150105_18575
